# Lipoic acid metabolism - Brevibacillus sedimenti
KEGG pathway ased00785
Organism: Brevibacillus sedimenti (Prokaryotes > Bacteria > Bacilli > Brevibacillus)
Derived from the reference map by orthology, which does not show that the pathway is active here.
Only part of this genome's gene assignments is listed here.
Class: Metabolism > Metabolism of cofactors and vitamins

Pyruvate oxidation, pyruvate => acetyl-CoA (module M00307, complete in this genome)
(1) Pyruvate + Thiamin diphosphate => 2-(alpha-Hydroxyethyl)thiamine diphosphate. Pyruvate + Thiamin diphosphate <=> 2-(alpha-Hydroxyethyl)thiamine diphosphate + CO2 (R00014, EC 1.2.4.1). Catalysed by pyruvate dehydrogenase E1 component subunit alpha: pdhA (IRT44_15830); pyruvate dehydrogenase E1 component subunit beta: IRT44_15825.
(2) 2-(alpha-Hydroxyethyl)thiamine diphosphate + Enzyme N6-(lipoyl)lysine <=> [Dihydrolipoyllysine-residue acetyltransferase] S-acetyldihydrolipoyllysine + Thiamin diphosphate (R03270, EC 1.2.4.1). Catalysed by pyruvate dehydrogenase E1 component subunit alpha: pdhA; pyruvate dehydrogenase E1 component subunit beta: IRT44_15825.
(3) [Dihydrolipoyllysine-residue acetyltransferase] S-acetyldihydrolipoyllysine => Acetyl-CoA + Enzyme N6-(dihydrolipoyl)lysine. Acetyl-CoA + Enzyme N6-(dihydrolipoyl)lysine <=> CoA + [Dihydrolipoyllysine-residue acetyltransferase] S-acetyldihydrolipoyllysine (R02569, EC 2.3.1.12). Catalysed by pyruvate dehydrogenase E2 component (dihydrolipoyllysine-residue acetyltransferase): IRT44_02675, IRT44_15820.
- Alternative to steps 1-3: Pyruvate => Acetyl-CoA. Pyruvate + CoA + NAD+ <=> Acetyl-CoA + CO2 + NADH + H+ (R00209, EC 1.2.1.104). Catalysed by pyruvate dehydrogenase E1 component subunit alpha: pdhA; pyruvate dehydrogenase E1 component subunit beta: IRT44_15825; dihydrolipoyl dehydrogenase: lpdA (IRT44_02670), lpdA (IRT44_13885), lpdA (IRT44_15815); pyruvate dehydrogenase E2 component (dihydrolipoyllysine-residue acetyltransferase): IRT44_02675, IRT44_15820.
(4) Enzyme N6-(dihydrolipoyl)lysine <=> Enzyme N6-(lipoyl)lysine. Enzyme N6-(dihydrolipoyl)lysine + NAD+ <=> Enzyme N6-(lipoyl)lysine + NADH + H+ (R07618, EC 1.8.1.4). Catalysed by dihydrolipoyl dehydrogenase: lpdA.

Glycine cleavage system (module M00621, complete in this genome)
(1) Glycine + Lipoylprotein <=> [Protein]-S8-aminomethyldihydrolipoyllysine + CO2 (R03425, EC 1.4.4.2). Catalysed by glycine cleavage system P protein (glycine dehydrogenase) subunit 1: gcvPA (IRT44_13560); glycine cleavage system P protein (glycine dehydrogenase) subunit 2: gcvPB (IRT44_13565).
(2) [Protein]-S8-aminomethyldihydrolipoyllysine + Tetrahydrofolate <=> Dihydrolipoylprotein + 5,10-Methylenetetrahydrofolate + Ammonia (R04125, EC 2.1.2.10). Catalysed by glycine cleavage system T protein (aminomethyltransferase): gcvT (IRT44_13555).
(3) Dihydrolipoylprotein <=> Lipoylprotein. Dihydrolipoylprotein + NAD+ <=> Lipoylprotein + NADH + H+ (R03815, EC 1.8.1.4). Catalysed by dihydrolipoyl dehydrogenase: lpdA.
(4) From the substrate of step 2: Glycine + Tetrahydrofolate => Ammonia + 5,10-Methylenetetrahydrofolate. Glycine + Tetrahydrofolate + NAD+ <=> 5,10-Methylenetetrahydrofolate + Ammonia + CO2 + NADH + H+ (R01221, EC 1.4.1.27). Catalysed by glycine cleavage system P protein (glycine dehydrogenase) subunit 1: gcvPA; glycine cleavage system P protein (glycine dehydrogenase) subunit 2: gcvPB; dihydrolipoyl dehydrogenase: lpdA; glycine cleavage system T protein (aminomethyltransferase): gcvT; glycine cleavage system H protein: gcvH (IRT44_02390).

Lipoic acid biosynthesis, animals and bacteria, octanoyl-ACP => dihydrolipoyl-H => dihydrolipoyl-E2 (module M00883, complete in this genome)
(1) Octanoyl-[acp] => [Glycine cleavage system H]-N6-octanoyl-L-lysine. Octanoyl-[acp] + Glycine cleavage system H <=> [Glycine cleavage system H]-N6-octanoyl-L-lysine + Acyl-carrier protein (R12428, EC 2.3.1.181). Catalysed by lipoyl(octanoyl) transferase: IRT44_13575.
(2) [Glycine cleavage system H]-N6-octanoyl-L-lysine => Dihydrolipoylprotein. [Glycine cleavage system H]-N6-octanoyl-L-lysine + [Fe-S] cluster scaffold protein carrying a [4Fe-4S]2+ cluster + 2 S-Adenosyl-L-methionine + 2 Reduced [2Fe-2S] ferredoxin + 8 H+ <=> Dihydrolipoylprotein + [Fe-S] cluster scaffold protein + 2 Hydrogen sulfide + 4 Fe2+ + 2 L-Methionine + 2 5'-Deoxyadenosine + 2 Oxidized [2Fe-2S] ferredoxin (R12424, EC 2.8.1.8). Catalysed by lipoyl synthase: lipA (IRT44_02095).
(3) Dihydrolipoylprotein => Enzyme N6-(dihydrolipoyl)lysine. Dihydrolipoylprotein + Lipoyl-carrier protein E2 <=> Glycine cleavage system H + Enzyme N6-(dihydrolipoyl)lysine (R12432, EC 2.3.1.204). Catalysed by lipoyl-[GcvH]:protein N-lipoyltransferase: IRT44_15980.

Further reactions
- [Lipoyl-carrier protein E2]-N6-octanoyl-L-lysine => Enzyme N6-(dihydrolipoyl)lysine. [Lipoyl-carrier protein E2]-N6-octanoyl-L-lysine + [Fe-S] cluster scaffold protein carrying a [4Fe-4S]2+ cluster + 2 S-Adenosyl-L-methionine + 2 Reduced [2Fe-2S] ferredoxin + 8 H+ <=> Enzyme N6-(dihydrolipoyl)lysine + [Fe-S] cluster scaffold protein + 2 Hydrogen sulfide + 4 Fe2+ + 2 L-Methionine + 2 5'-Deoxyadenosine + 2 Oxidized [2Fe-2S] ferredoxin (R12423, EC 2.8.1.8). Catalysed by lipoyl synthase: lipA.
- Links Enzyme N6-(dihydrolipoyl)lysine + 2-Methylpropanoyl-CoA and [Dihydrolipoyllysine-residue (2-methylpropanoyl)transferase] S-(2-methylpropanoyl)dihydrolipoyllysine. 2-Methylpropanoyl-CoA + Enzyme N6-(dihydrolipoyl)lysine <=> CoA + [Dihydrolipoyllysine-residue (2-methylpropanoyl)transferase] S-(2-methylpropanoyl)dihydrolipoyllysine (R02662, EC 2.3.1.168). Catalysed by 2-oxoisovalerate dehydrogenase E2 component (dihydrolipoyl transacylase): IRT44_13900.
- Links Enzyme N6-(dihydrolipoyl)lysine + (S)-2-Methylbutanoyl-CoA and [Dihydrolipoyllysine-residue (2-methylpropanoyl)transferase] S-(2-methylbutanoyl)dihydrolipoyllysine. (S)-2-Methylbutanoyl-CoA + Enzyme N6-(dihydrolipoyl)lysine <=> CoA + [Dihydrolipoyllysine-residue (2-methylpropanoyl)transferase] S-(2-methylbutanoyl)dihydrolipoyllysine (R03174, EC 2.3.1.168). Catalysed by 2-oxoisovalerate dehydrogenase E2 component (dihydrolipoyl transacylase): IRT44_13900.
- Links Enzyme N6-(dihydrolipoyl)lysine + 3-Methylbutanoyl-CoA and [Dihydrolipoyllysine-residue (2-methylpropanoyl)transferase] S-(3-methylbutanoyl)dihydrolipoyllysine. 3-Methylbutanoyl-CoA + Enzyme N6-(dihydrolipoyl)lysine <=> CoA + [Dihydrolipoyllysine-residue (2-methylpropanoyl)transferase] S-(3-methylbutanoyl)dihydrolipoyllysine (R04097, EC 2.3.1.168). Catalysed by 2-oxoisovalerate dehydrogenase E2 component (dihydrolipoyl transacylase): IRT44_13900.
- Links Thiamin diphosphate + 3-Methyl-2-oxobutanoic acid and 2-Methyl-1-hydroxypropyl-ThPP. 3-Methyl-2-oxobutanoic acid + Thiamin diphosphate <=> 2-Methyl-1-hydroxypropyl-ThPP + CO2 (R07599, EC 1.2.4.4). Catalysed by 2-oxoisovalerate dehydrogenase E1 component subunit alpha: IRT44_13890; 2-oxoisovalerate dehydrogenase E1 component subunit beta: IRT44_13895.
- Links 2-Methyl-1-hydroxypropyl-ThPP + Enzyme N6-(lipoyl)lysine and Thiamin diphosphate + [Dihydrolipoyllysine-residue (2-methylpropanoyl)transferase] S-(2-methylpropanoyl)dihydrolipoyllysine. 2-Methyl-1-hydroxypropyl-ThPP + Enzyme N6-(lipoyl)lysine <=> [Dihydrolipoyllysine-residue (2-methylpropanoyl)transferase] S-(2-methylpropanoyl)dihydrolipoyllysine + Thiamin diphosphate (R07600, EC 1.2.4.4). Catalysed by 2-oxoisovalerate dehydrogenase E1 component subunit alpha: IRT44_13890; 2-oxoisovalerate dehydrogenase E1 component subunit beta: IRT44_13895.
- Links Thiamin diphosphate + 4-Methyl-2-oxopentanoate and 3-Methyl-1-hydroxybutyl-ThPP. 4-Methyl-2-oxopentanoate + Thiamin diphosphate <=> 3-Methyl-1-hydroxybutyl-ThPP + CO2 (R07601, EC 1.2.4.4). Catalysed by 2-oxoisovalerate dehydrogenase E1 component subunit alpha: IRT44_13890; 2-oxoisovalerate dehydrogenase E1 component subunit beta: IRT44_13895.
- Links 3-Methyl-1-hydroxybutyl-ThPP + Enzyme N6-(lipoyl)lysine and Thiamin diphosphate + [Dihydrolipoyllysine-residue (2-methylpropanoyl)transferase] S-(3-methylbutanoyl)dihydrolipoyllysine. 3-Methyl-1-hydroxybutyl-ThPP + Enzyme N6-(lipoyl)lysine <=> [Dihydrolipoyllysine-residue (2-methylpropanoyl)transferase] S-(3-methylbutanoyl)dihydrolipoyllysine + Thiamin diphosphate (R07602, EC 1.2.4.4). Catalysed by 2-oxoisovalerate dehydrogenase E1 component subunit alpha: IRT44_13890; 2-oxoisovalerate dehydrogenase E1 component subunit beta: IRT44_13895.
- Links Thiamin diphosphate + (S)-3-Methyl-2-oxopentanoic acid and 2-Methyl-1-hydroxybutyl-ThPP. (S)-3-Methyl-2-oxopentanoic acid + Thiamin diphosphate <=> 2-Methyl-1-hydroxybutyl-ThPP + CO2 (R07603, EC 1.2.4.4). Catalysed by 2-oxoisovalerate dehydrogenase E1 component subunit alpha: IRT44_13890; 2-oxoisovalerate dehydrogenase E1 component subunit beta: IRT44_13895.
- Links 2-Methyl-1-hydroxybutyl-ThPP + Enzyme N6-(lipoyl)lysine and Thiamin diphosphate + [Dihydrolipoyllysine-residue (2-methylpropanoyl)transferase] S-(2-methylbutanoyl)dihydrolipoyllysine. 2-Methyl-1-hydroxybutyl-ThPP + Enzyme N6-(lipoyl)lysine <=> [Dihydrolipoyllysine-residue (2-methylpropanoyl)transferase] S-(2-methylbutanoyl)dihydrolipoyllysine + Thiamin diphosphate (R07604, EC 1.2.4.4). Catalysed by 2-oxoisovalerate dehydrogenase E1 component subunit alpha: IRT44_13890; 2-oxoisovalerate dehydrogenase E1 component subunit beta: IRT44_13895.
- (R)-Lipoate => Lipoyl-AMP. ATP + (R)-Lipoate <=> Diphosphate + Lipoyl-AMP (R07770, EC 6.3.1.20). Catalysed by lipoate---protein ligase: IRT44_09980.
- Octanoic acid => [Lipoyl-carrier protein E2]-N6-octanoyl-L-lysine. ATP + Octanoic acid + Lipoyl-carrier protein E2 <=> [Lipoyl-carrier protein E2]-N6-octanoyl-L-lysine + AMP + Diphosphate (R12429, EC 6.3.1.20). Catalysed by lipoate---protein ligase: IRT44_09980.
- (R)-Lipoate => Lipoylprotein. ATP + (R)-Lipoate + Glycine cleavage system H <=> Lipoylprotein + AMP + Diphosphate (R12433, EC 6.3.1.20). Catalysed by lipoate---protein ligase: IRT44_09980.
- Dihydrolipoate => Dihydrolipoyl-AMP. ATP + Dihydrolipoate <=> Dihydrolipoyl-AMP + Diphosphate (R12434). Catalysed by lipoate---protein ligase: IRT44_09980.
- (R)-Lipoate => Enzyme N6-(lipoyl)lysine. ATP + (R)-Lipoate + Lipoyl-carrier protein E2 <=> Enzyme N6-(lipoyl)lysine + AMP + Diphosphate (R12449, EC 6.3.1.20). Catalysed by lipoate---protein ligase: IRT44_09980.

Modules complete in this genome
- Glycine cleavage system (M00621)
- Pyruvate oxidation, pyruvate => acetyl-CoA (M00307)
- Lipoic acid biosynthesis, animals and bacteria, octanoyl-ACP => dihydrolipoyl-H => dihydrolipoyl-E2 (M00883)
